# Cenpf
Organism: Mus musculus (translated from human by orthology)
Identifier: E9Q3P4

Regulation collected from pathway and interaction resources:
Foxm1 activates Cenpf [SPIKE, Wang; PMID 15654331, 15689977]
Atm (Serine-protein kinase ATM) acts on Cenpf [SPIKE; PMID 17525332]
Atr acts on Cenpf [SPIKE; PMID 18077418]
Signalling regulators without a cited paper, each acts on Cenpf: Cdk2 [HPRD, PhosphoSite, iPTMnet, phosphoELM]
Ar (Androgen receptor) regulates transcription of Cenpf [HTRIdb; PMID 20610535]
Foxp3 (Forkhead box protein P3) regulates transcription of Cenpf [HTRIdb; PMID 20554955]
Transcription factors without a cited paper, each regulates transcription of Cenpf: Foxm1 [ARACNe-GTEx, ReMap, TFe, DoRothEA confidence A]
Binding partners, no direction known: Ndel1 [HINT, IntAct, Lit-BM-17, SPIKE; PMID 17600710, 17043677, 31413325, 17145710]; Nup133 [HPRD, Lit-BM-17, SPIKE; PMID 17363900]